Inositol phosphate metabolism - Enterobacterales bacterium endosymbiont of Anomoneura mori
KEGG pathway ebo00562
Organism: Enterobacterales bacterium endosymbiont of Anomoneura mori (Prokaryotes > Bacteria > Enterobacteria > unclassified Enterobacterales)
The steps and any description are KEGG's general ones. This genome's genes are matched to them by orthology.
Only part of this genome's gene assignments is listed here.
Class: Metabolism > Carbohydrate metabolism

Reactions:
- Glycerone phosphate => D-Glyceraldehyde 3-phosphate. D-Glyceraldehyde 3-phosphate <=> Glycerone phosphate (R01015, EC 5.3.1.1). Catalysed by triosephosphate isomerase (TIM): tpiA (SSAmo_0620).
